Bacillus atrophaeus AG8

Carbohydrate-active enzymes of this genome, by CAZy family (locus or protein name [GenBank protein]).
Taxonomy ID: 1452
Lineage: cellular organisms; Bacteria; Bacillati; Bacillota; Bacilli; Caryophanales; Bacillaceae; Bacillus; Bacillus subtilis group
Glycoside Hydrolases (GH) in 42 proteins; GlycosylTransferases (GT) in 47 proteins; Polysaccharide Lyases (PL) in 7 proteins; Carbohydrate Esterases (CE) in 13 proteins; Auxiliary Activitys (AA) in 1 proteins; Carbohydrate-Binding Modules (CBM) in 23 proteins

GH1 (2): ACSLM2_01935 [XXQ80721.1]; ACSLM2_19765 [XXQ80247.1]
GH3 (1): ACSLM2_00995 [XXQ80567.1]
GH4 (4): ACSLM2_13545 [XXQ79124.1]; ACSLM2_19355 (LicH) [XXQ80178.1]; ACSLM2_04345 (GlvA) [XXQ81147.1]; ACSLM2_03875 [XXQ81061.1]
GH13 (3): ACSLM2_15500 [XXQ79466.1]; ACSLM2_04145 (TreC) [XXQ81109.1]; ACSLM2_01625 [XXQ80667.1]
GH13+CBM26 (1): ACSLM2_10765 (AmyE) [XXQ78613.1]
GH16 (1): ACSLM2_09365 (BglS) [XXQ82052.1]
GH18 (3): ACSLM2_13525 [XXQ79120.1]; ACSLM2_16895 [XXQ79722.1]; ACSLM2_09495 [XXQ82066.1]
GH18+CBM5 (1): ACSLM2_13530 [XXQ79121.1]
GH23 (1): ACSLM2_10390 [XXQ78547.1]
GH32 (2): ACSLM2_19060 [XXQ80127.1]; ACSLM2_17060 [XXQ79754.1]
GH42 (1): ACSLM2_03850 [XXQ81056.1]
GH43 (2): ACSLM2_14115 [XXQ79233.1]; ACSLM2_19810 [XXQ80256.1]
GH46 (1): ACSLM2_09535 (CsN) [XXQ82070.1]
GH51 (2): ACSLM2_13945 [XXQ79201.1]; ACSLM2_14050 [XXQ79220.1]
GH68 (1): ACSLM2_17055 [XXQ79753.1]
GH73 (3): ACSLM2_15390 [XXQ79448.1]; ACSLM2_17615 [XXQ79854.1]; ACSLM2_17935 [XXQ79914.1]
GH105 (2): ACSLM2_03805 [XXQ81047.1]; ACSLM2_14775 [XXQ79357.1]
GH126 (1): ACSLM2_02425 [XXQ80810.1]
GH171 (1): ACSLM2_00990 [XXQ80566.1]
GHnc (4): ACSLM2_06750 [XXQ82205.1]; ACSLM2_04360 [XXQ81150.1]; ACSLM2_17625 [XXQ79856.1]; ACSLM2_21365 [XXQ82356.1]
GT1 (3): ACSLM2_06515 [XXQ81525.1]; ACSLM2_03010 [XXQ80908.1]; ACSLM2_10525 [XXQ78573.1]
GT2 (18): ACSLM2_16975 [XXQ79737.1]; ACSLM2_06870 [XXQ81590.1]; ACSLM2_07025 [XXQ81620.1]; ACSLM2_17960 [XXQ79919.1]; ACSLM2_04535 [XXQ81182.1]; ACSLM2_17915 [XXQ79910.1]; ACSLM2_18990 [XXQ80113.1]; ACSLM2_01275 [XXQ80613.1]; ACSLM2_17830 (TuaG) [XXQ79895.1]; ACSLM2_01270 [XXQ80612.1]; ACSLM2_02440 [XXQ80812.1]; ACSLM2_03945 [XXQ81075.1]; ACSLM2_16990 [XXQ79740.1]; ACSLM2_19025 [XXQ80120.1]; ACSLM2_07155 [XXQ81646.1]; ACSLM2_16965 [XXQ79735.1]; ACSLM2_03975 [XXQ81080.1]; ACSLM2_10720 [XXQ78608.1]
GT4 (7): ACSLM2_11230 (BshA) [XXQ78696.1]; ACSLM2_16985 [XXQ79739.1]; ACSLM2_12555 [XXQ78946.1]; ACSLM2_17825 (TuaH) [XXQ79894.1]; ACSLM2_17850 (TuaC) [XXQ79899.1]; ACSLM2_15150 [XXQ79426.1]; ACSLM2_16995 [XXQ79741.1]
GT5 (1): ACSLM2_15180 (GlgA) [XXQ79430.1]
GT8 (1): ACSLM2_19280 [XXQ80164.1]
GT26 (1): ACSLM2_17925 [XXQ79912.1]
GT28 (3): ACSLM2_07130 [XXQ81641.1]; ACSLM2_08130 (MurG) [XXQ81827.1]; ACSLM2_10935 [XXQ78642.1]
GT35 (1): ACSLM2_15175 (GlgP) [XXQ79429.1]
GT51 (4): ACSLM2_15610 [XXQ79487.1]; ACSLM2_11160 [XXQ78682.1]; ACSLM2_18860 [XXQ80088.1]; ACSLM2_05435 [XXQ81334.1]
GT119 (4): ACSLM2_07935 [XXQ81792.1]; ACSLM2_08125 (SpovE) [XXQ81826.1]; ACSLM2_19105 [XXQ80135.1]; ACSLM2_18340 (FtsW) [XXQ79992.1]
GT122 (1): ACSLM2_16980 [XXQ79738.1]
GTnc (3): ACSLM2_03940 [XXQ81074.1]; ACSLM2_03950 [XXQ81076.1]; ACSLM2_18390 (PseG) [XXQ80001.1]
PL1 (2): ACSLM2_04045 [XXQ81092.1]; ACSLM2_19715 [XXQ80239.1]
PL3 (1): ACSLM2_17280 [XXQ79791.1]
PL9 (1): ACSLM2_11730 [XXQ78791.1]
PL11 (2): ACSLM2_03830 [XXQ81052.1]; ACSLM2_03835 [XXQ81053.1]
PL26 (1): ACSLM2_03855 [XXQ81057.1]
CE4 (6): ACSLM2_12965 [XXQ79024.1]; ACSLM2_05200 [XXQ82185.1]; ACSLM2_08870 [XXQ81969.1]; ACSLM2_06465 [XXQ81516.1]; ACSLM2_00905 (PdaB) [XXQ80556.1]; ACSLM2_07820 (fragment) [XXQ81773.1]
CE7 (1): ACSLM2_01800 (CaH) [XXQ80697.1]
CE9 (1): ACSLM2_17310 (NagA) [XXQ79797.1]
CE12 (3): ACSLM2_03815 [XXQ81049.1]; ACSLM2_19640 [XXQ80229.1]; ACSLM2_03845 [XXQ81055.1]
CE14 (1): ACSLM2_11235 (Bshb1) [XXQ78697.1]
CEnc (1): ACSLM2_13035 [XXQ82259.1]
AA10 (1): ACSLM2_10770 [XXQ78614.1]
CBM34+GH13 (1): ACSLM2_11700 [XXQ78786.1]
CBM48+GH13 (1): ACSLM2_15195 (GlgB) [XXQ79433.1]
CBM50 (10): ACSLM2_17585 [XXQ79848.1]; ACSLM2_06825 [XXQ81581.1]; ACSLM2_13575 (SafA) [XXQ79129.1]; ACSLM2_13715 [XXQ79157.1]; ACSLM2_09485 [XXQ82064.1]; ACSLM2_06620 [XXQ81544.1]; ACSLM2_09490 [XXQ82065.1]; ACSLM2_07520 [XXQ82208.1]; ACSLM2_06755 [XXQ81567.1]; ACSLM2_11515 [XXQ78750.1]
CBM50+CBM50 (2): ACSLM2_05060 [XXQ81264.1]; ACSLM2_10430 [XXQ78555.1]
CBM50+CBM50+CBM50+CBM50 (1): ACSLM2_10520 [XXQ78572.1]
CBM50+CBM50+CBM50+CBM50+CBM50 (1): ACSLM2_05035 [XXQ81259.1]
CBM50+CBM50+GH18 (2): ACSLM2_03005 [XXQ80907.1]; ACSLM2_00075 [XXQ82143.1]
CBM63 (1): ACSLM2_15075 [XXQ82275.1]
CBM68+CBM48+GH13 (1): ACSLM2_14690 (PulA) [XXQ79340.1]